Dekkera_bruxellensis (Yeast-Species-GEMs, models): Pentose phosphate pathway
Organism: Brettanomyces bruxellensis
20 reactions and 20 genes.

- D-fructose 1-phosphate <=> D-glyceraldehyde + dihydroxyacetone phosphate in the cytoplasm. D-fructose 1-phosphate D-glyceraldehyde-3-phosphate-lyase (EC 4.1.2.13), encoded by A0A3F2Y9V2_DEKBR.
- D-fructose 1,6-bisphosphate <=> dihydroxyacetone phosphate + glyceraldehyde 3-phosphate in the cytoplasm. fructose-bisphosphate aldolase (EC 4.1.2.13), encoded by A0A3F2Y9V2_DEKBR.
- sedoheptulose 1,7-bisphosphate <=> D-erythrose 4-phosphate + dihydroxyacetone phosphate in the cytoplasm. sedoheptulose 1,7-bisphosphate D-glyceraldehyde-3-phosphate-lyase (EC 4.1.2.13), encoded by A0A3F2Y9V2_DEKBR.
- glyceraldehyde 3-phosphate + sedoheptulose 7-phosphate <=> D-erythrose 4-phosphate + D-fructose 6-phosphate in the cytoplasm. transaldolase (EC 2.2.1.2), encoded by A0A3F2XWF2_DEKBR.
- D-erythrose 4-phosphate + D-xylulose 5-phosphate <=> D-fructose 6-phosphate + glyceraldehyde 3-phosphate in the cytoplasm. transketolase 2 (EC 2.2.1.1), encoded by A0A3F2Y710_DEKBR.
- D-glucose 6-phosphate <=> D-fructose 6-phosphate in the cytoplasm. glucose-6-phosphate isomerase (EC 5.3.1.9), encoded by A0A3F2Y746_DEKBR.
- ATP + D-fructose 6-phosphate => ADP + D-fructose 1,6-bisphosphate + H+ in the cytoplasm. phosphofructokinase (EC 2.7.1.11), encoded by A0A3F2Y005_DEKBR or A0A3F2XXQ1_DEKBR.
- D-fructose 1,6-bisphosphate + H2O => D-fructose 6-phosphate + phosphate in the cytoplasm. fructose-bisphosphatase (EC 3.1.3.11), encoded by A0A3F2Y290_DEKBR.
- D-xylulose 5-phosphate + ribose-5-phosphate <=> glyceraldehyde 3-phosphate + sedoheptulose 7-phosphate in the cytoplasm. transketolase 1 (EC 2.2.1.1), encoded by A0A3F2Y710_DEKBR.
- ATP + sedoheptulose 7-phosphate => ADP + H+ + sedoheptulose 1,7-bisphosphate in the cytoplasm. phosphofructokinase (s7p) (EC 2.7.1.11), encoded by A0A3F2Y005_DEKBR or A0A3F2XXQ1_DEKBR.
- 2-deoxy-D-ribose + ATP => 2-deoxy-D-ribose 5-phosphate + ADP + H+ in the cytoplasm. deoxyribokinase (EC 2.7.1.15), encoded by A0A3F2Y7G3_DEKBR.
- D-glucose 6-phosphate + NADP(+) => 6-O-phosphono-D-glucono-1,5-lactone + H+ + NADPH in the cytoplasm. glucose 6-phosphate dehydrogenase (EC 1.1.1.49), encoded by A0A3F2Y2X8_DEKBR.
- 6-O-phosphono-D-glucono-1,5-lactone + H2O => 6-phospho-D-gluconate + H+ in the cytoplasm. 6-phosphogluconolactonase (EC 3.1.1.31), encoded by A0A3F2Y3U6_DEKBR.
- 6-phospho-D-gluconate + NADP(+) => CO2 + D-ribulose 5-phosphate + NADPH in the cytoplasm. phosphogluconate dehydrogenase (EC 1.1.1.44), encoded by A0A3F2Y549_DEKBR.
- D-ribulose 5-phosphate <=> ribose-5-phosphate in the cytoplasm. ribose-5-phosphate isomerase (EC 5.3.1.6), encoded by A0A3F2Y2A7_DEKBR.
- alpha-D-ribose 1-phosphate(2-) <=> ribose-5-phosphate in the cytoplasm. phosphopentomutase (EC 5.4.2.2, 5.4.2.7), encoded by A0A3F2Y1L3_DEKBR or A0A3F2Y7F2_DEKBR.
- ATP + ribose-5-phosphate => AMP + H+ + PRPP in the cytoplasm. phosphoribosylpyrophosphate synthetase (EC 2.7.6.1), encoded by (A0A3F2Y452_DEKBR and A0A3F2XZ36_DEKBR) or (A0A3F2Y452_DEKBR and Dekkera_bruxellensis@Seq_574) or (A0A3F2Y452_DEKBR and A0A3F2Y4D9_DEKBR) or (A0A3F2Y4D9_DEKBR and A0A3F2Y9S6_DEKBR).
- D-ribulose 5-phosphate <=> D-xylulose 5-phosphate in the cytoplasm. ribulose 5-phosphate 3-epimerase (EC 5.1.3.1), encoded by A0A3F2XYT3_DEKBR.
- D-glucose 6-phosphate <=> D-glucose 1-phosphate in the cytoplasm. phosphoglucomutase (EC 5.4.2.2), encoded by A0A3F2Y1L3_DEKBR.
- ATP + D-ribose => ADP + H+ + ribose-5-phosphate in the cytoplasm. ribokinase (EC 2.7.1.15), encoded by A0A3F2Y7G3_DEKBR.